Flp/Tad pili in Labrys KNU-23

Genome GCF_008330945.1 (Alphaproteobacteria); 3 of 12 orthologous groups present.

- CpaC, Flp/Tad pilus assembly secretin CpaC/RcpA (COG4964): FZC33_RS03590 (WP_246683567.1, 457 aa)
- CpaF, Flp/Tad pilus assembly ATPase CpaF/TadA (COG4962): FZC33_RS00595 (WP_149249092.1, 310 aa)
- TadD, Flp/Tad pilus assembly pilotin TadD, contains TPR repeats (COG5010): FZC33_RS03600 (WP_149249610.1, 274 aa), FZC33_RS09980 (WP_149250895.1, 153 aa), FZC33_RS12280 (WP_149251303.1, 154 aa), FZC33_RS19500 (WP_149252577.1, 379 aa), FZC33_RS21080 (WP_149252855.1, 185 aa), FZC33_RS31145 (WP_149254680.1, 560 aa)
Not found in this genome: CpaA (COG4960), CpaB (COG3745), CpaE (COG4963), Flp (COG3847), RcpB (COG6008), TadB (COG4965), TadC (COG2064), TadE (COG4961), TadF (COG6007)
